N-acetylneuraminate degradation in Cohnella phaseoli

Class: Amino-sugar metabolism. Proteins placed by automatic annotation (unreviewed entries).

Sub-pathway: D-fructose 6-phosphate from N-acetylneuraminate
Step 3 of 5: N-acylglucosamine-6-phosphate 2-epimerase (EC 5.1.3.9). Genes: nanE (DFP98_104246, A0A3D9KGA8), nanE (DFP98_10155, A0A3D9KRR6)
  an N-acyl-D-glucosamine 6-phosphate = an N-acyl-D-mannosamine 6-phosphate [RHEA:23932]
Step 5 of 5: glucosamine-6-phosphate deaminase (EC 3.5.99.6). Genes: nagB (DFP98_11157, A0A3D9JRD8)
  alpha-D-glucosamine 6-phosphate + H2O = beta-D-fructose 6-phosphate + NH4(+) [RHEA:12172]
